Organism: Litoreibacter arenae DSM 19593. Proteins placed by automatic annotation (unreviewed entries).

Sub-pathway: (S)-dihydroorotate from bicarbonate
Step 1 of 3: carbamoyl-phosphate synthase (glutamine-hydrolyzing) (EC 6.3.5.5); glutaminase (EC 3.5.1.2). Genes: carA (thalar_01423, S9QK12)
  hydrogencarbonate + L-glutamine + 2 ATP + H2O = carbamoyl phosphate + L-glutamate + 2 ADP + phosphate + 2 H(+) [RHEA:18633]
  L-glutamine + H2O = L-glutamate + NH4(+) [RHEA:15889]
Step 1 of 3: carbamoyl-phosphate synthase (glutamine-hydrolyzing) (EC 6.3.5.5); carbamoyl-phosphate synthase (ammonia) (EC 6.3.4.16). Genes: carB (thalar_00082, S9QPG0)
  hydrogencarbonate + L-glutamine + 2 ATP + H2O = carbamoyl phosphate + L-glutamate + 2 ADP + phosphate + 2 H(+) [RHEA:18633]
  hydrogencarbonate + NH4(+) + 2 ATP = carbamoyl phosphate + 2 ADP + phosphate + 2 H(+) [RHEA:18029]
Step 2 of 3: aspartate carbamoyltransferase (EC 2.1.3.2). Genes: pyrB (thalar_00342, S9S6E6)
  carbamoyl phosphate + L-aspartate = N-carbamoyl-L-aspartate + phosphate + H(+) [RHEA:20013]
Step 3 of 3: dihydroorotase (EC 3.5.2.3). Genes: pyrC (thalar_02063, S9QI34)
  (S)-dihydroorotate + H2O = N-carbamoyl-L-aspartate + H(+) [RHEA:24296]

Sub-pathway: orotate from (S)-dihydroorotate (quinone route)
Step 1 of 1: dihydroorotate dehydrogenase (quinone) (EC 1.3.5.2). Genes: pyrD (thalar_00520, S9S4J3)
  (S)-dihydroorotate + a quinone = orotate + a quinol [RHEA:30187]

Sub-pathway: UMP from orotate
Step 1 of 2: orotate phosphoribosyltransferase (EC 2.4.2.10). Genes: pyrE (thalar_02064, S9RZ34)
  orotidine 5'-phosphate + diphosphate = orotate + 5-phospho-alpha-D-ribose 1-diphosphate [RHEA:10380]

Not placed at a step:
Other members. Genes: thalar_03640 (S9QDA1)

Pathway: UMP biosynthesis via de novo pathway (pyrimidine metabolism) in Litoreibacter arenae DSM 19593.
